Protein homeostasis > ubiquitin-proteasome system > ubiquitin-fold protein conjugation > Cullin-based ubiquitylation complexes > SKP1-CUL1-FBX (SCF) E3 ubiquitin ligase complexes > F-BOX substrate adaptor activities > substrate adaptor (FBX)
Quercus lobata, MapMan bin assignment (PLAZA 5.0)

Identifier: 19.2.2.8.1.4.3
Parent bin: Protein homeostasis > ubiquitin-proteasome system > ubiquitin-fold protein conjugation > Cullin-based ubiquitylation complexes > SKP1-CUL1-FBX (SCF) E3 ubiquitin ligase complexes > F-BOX substrate adaptor activities

Genes assigned to this bin (159):
LOC115983183, LOC115985111, QL04p067556, QL03p053036, LOC115953697, LOC115981239, QL07p013622, LOC115978692, LOC115956104, LOC115983883, LOC115955643, QL07p009479, LOC115985135, LOC115985280, LOC115988165, LOC115985130, LOC115976306, QL04p067441, LOC115977532, QL04p019425, LOC115967076, QL11p050453, LOC115979403, LOC115986978, LOC115960358,
LOC115960360, LOC115993952, LOC115987770, LOC115958502, LOC115966655, QL09p022536, SKIP5, QL07p009457, LOC115975358, LOC115971543, LOC115967901, LOC115985104, QL07p013628, LOC115955855, QL12p005934, QL11p051876, QL11p053745, LOC115978098, LOC115970390, QL04p037119, SKP2B, LOC115981138, QL06p005776, QL05p031307, LOC115954316,
LOC115979554, LOC115968386, LOC115954670, LOC115967769, LOC115956419, LOC115954013, QL04p068155, FBL17, LOC115985127, FBS4, LOC115954998, LOC115963897, LOC115957563, LOC115983319, LOC115984366, LOC115986892, SKIP16, QL04p045658, LOC115992026, QL02p093703, LOC115991763, QL09p034368, QL11p050323, LOC115976175, QL04p036302,
LOC115975965, QL07p009141, LOC115983263, QL06p022021, LOC115960452, LOC115987769, LOC115965710, LOC115962446, LOC115960110, LOC115981959, LOC115960361, LOC115976225, LOC115952962, LOC115951330, HWS, QL04p019179, LOC115967807, LOC115962158, SKIP4, LOC115985295, LOC115956328, LOC115987166, LOC115951212, LOC115985294, QL11p053716,
QL11p051861, LOC115951347, LOC115960859, LOC115991903, LOC115952613, LOC115995435, LOC115979538, LOC115987125, LOC115972965, QL12p004193, SKIP1, QL09p022606, LOC115953432, LOC115968099, LOC115993957, LOC115967428, LOC115988503, LOC115985126, QL03p027515, LOC115986585, LOC115984354, QL01p045544, LOC115979238, QL04p019171, LOC115971673,
FBP7, LOC115952899, LOC115954523, QL05p081906, LOC115963896, LOC115991983, LOC115975359, LOC115983565, QL11p053855, QL10p051055, LOC115971660, QL11p051903, QL03p015085, LOC115985297, LOC115991621, LOC115955579, LOC115959436, LOC115965971, QL11p045818, QL04p019522, LOC115974137, QL07p009225, LOC115983818, QL10p050755, QL04p044961,
QL05p047715, LOC115982378, LOC115987175, LOC115970389, LOC115960244, QL04p045359, QL04p044939, QL11p051870, FBW2
